Organism: Micromonospora coriariae. Proteins placed by automatic annotation (unreviewed entries).

Other members. Genes: GA0070607_2675 (A0A1C4VUQ3)

Pathway: UDP-alpha-D-xylose biosynthesis (nucleotide-sugar biosynthesis) in Micromonospora coriariae.
